Pentose and glucuronate interconversion in Prosthecobacter fusiformis

Class: Carbohydrate metabolism. Proteins placed by automatic annotation (unreviewed entries).

Member: glucuronate isomerase (EC 5.3.1.12). Genes: uxaC (EI77_01495, A0A4R7S574)
  D-glucuronate = D-fructuronate [RHEA:13049]
  aldehydo-D-galacturonate = keto-D-tagaturonate [RHEA:27702]
